Lipopolysaccharide biosynthesis in Bradyrhizobium retamae

Class: Bacterial outer membrane biogenesis. Proteins placed by automatic annotation (unreviewed entries).

Member: 3-deoxy-8-phosphooctulonate synthase (EC 2.5.1.55). Genes: kdsA (CQ13_21545, A0A0R3NDV3)
  D-arabinose 5-phosphate + phosphoenolpyruvate + H2O = 3-deoxy-alpha-D-manno-2-octulosonate-8-phosphate + phosphate [RHEA:14053]
